# Pantothenate and CoA biosynthesis - Corynebacterium flavescens
KEGG pathway cfc00770
Organism: Corynebacterium flavescens (Prokaryotes > Bacteria > Actinomycetota > Corynebacterium)
The steps and any description are KEGG's general ones. This genome's genes are matched to them by orthology.
Class: Metabolism > Metabolism of cofactors and vitamins

Coenzyme A biosynthesis, pantothenate => CoA (module M00120, complete in this genome)
Step 1: Pantothenate => D-4'-Phosphopantothenate. ATP + Pantothenate <=> ADP + D-4'-Phosphopantothenate (R03018, EC 2.7.1.33). Catalysed by type I pantothenate kinase: CFLV_04600.
Step 2: D-4'-Phosphopantothenate => (R)-4'-Phosphopantothenoyl-L-cysteine. CTP + D-4'-Phosphopantothenate + L-Cysteine <=> CMP + Diphosphate + (R)-4'-Phosphopantothenoyl-L-cysteine (R04231, EC 6.3.2.5). Catalysed by phosphopantothenoylcysteine decarboxylase / phosphopantothenate---cysteine ligase: CFLV_06730.
Step 3: (R)-4'-Phosphopantothenoyl-L-cysteine => Pantetheine 4'-phosphate. (R)-4'-Phosphopantothenoyl-L-cysteine <=> Pantetheine 4'-phosphate + CO2 (R03269, EC 4.1.1.36). Catalysed by phosphopantothenoylcysteine decarboxylase / phosphopantothenate---cysteine ligase: CFLV_06730.
Step 4: Pantetheine 4'-phosphate <=> Dephospho-CoA. ATP + Pantetheine 4'-phosphate <=> Diphosphate + Dephospho-CoA (R03035, EC 2.7.7.3). Catalysed by pantetheine-phosphate adenylyltransferase: CFLV_05670.
Step 5: Dephospho-CoA => CoA. ATP + Dephospho-CoA <=> ADP + CoA (R00130, EC 2.7.1.24). Catalysed by dephospho-CoA kinase: CFLV_05745.

Pyrimidine degradation, uracil => beta-alanine, thymine => 3-aminoisobutanoate (module M00046, complete in this genome)
Step 1: Uracil <=> 5,6-Dihydrouracil. 5,6-Dihydrouracil + NAD+ <=> Uracil + NADH + H+ (R00977, EC 1.3.1.1). Catalysed by dihydropyrimidine dehydrogenase (NAD+) subunit PreT: CFLV_09730; dihydropyrimidine dehydrogenase (NAD+) subunit PreA: CFLV_09725.
Step 2: 5,6-Dihydrouracil => 3-Ureidopropionate. 5,6-Dihydrouracil + H2O <=> 3-Ureidopropionate (R02269, EC 3.5.2.2). Catalysed by dihydropyrimidinase: CFLV_09745.
Step 3: 3-Ureidopropionate => beta-Alanine. 3-Ureidopropionate + H2O <=> beta-Alanine + CO2 + Ammonia (R00905, EC 3.5.1.6). Catalysed by beta-ureidopropionase: CFLV_09715; beta-ureidopropionase / N-carbamoyl-L-amino-acid hydrolase: CFLV_09740, CFLV_01140.
Step 4: New starting compound: Thymine => (R)-5,6-Dihydrothymine. (R)-5,6-Dihydrothymine + NAD+ <=> Thymine + NADH + H+ (R11026, EC 1.3.1.1). Catalysed by dihydropyrimidine dehydrogenase (NAD+) subunit PreT: CFLV_09730; dihydropyrimidine dehydrogenase (NAD+) subunit PreA: CFLV_09725.
Step 5: (R)-5,6-Dihydrothymine => (R)-3-Ureidoisobutyrate. (R)-5,6-Dihydrothymine + H2O <=> (R)-3-Ureidoisobutyrate (R03055, EC 3.5.2.2). Catalysed by dihydropyrimidinase: CFLV_09745.
Step 6: (R)-3-Ureidoisobutyrate => (R)-3-Amino-2-methylpropanoate. (R)-3-Ureidoisobutyrate + H2O <=> (R)-3-Amino-2-methylpropanoate + CO2 + Ammonia (R04666, EC 3.5.1.6). Catalysed by beta-ureidopropionase: CFLV_09715; beta-ureidopropionase / N-carbamoyl-L-amino-acid hydrolase: CFLV_09740, CFLV_01140.

Pantothenate biosynthesis, valine/L-aspartate => pantothenate (module M00119, partly present)
Step 1: L-Valine <=> 3-Methyl-2-oxobutanoic acid. L-Valine + 2-Oxoglutarate <=> 3-Methyl-2-oxobutanoic acid + L-Glutamate (R01214, EC 2.6.1.42). Catalysed by branched-chain amino acid aminotransferase: CFLV_08450.
Step 2: 3-Methyl-2-oxobutanoic acid => 2-Dehydropantoate. Reaction R01226. No gene is listed for this step.
Step 3: 2-Dehydropantoate <=> (R)-Pantoate. (R)-Pantoate + NADP+ <=> 2-Dehydropantoate + NADPH + H+ (R02472, EC 1.1.1.169). Catalysed by 2-dehydropantoate 2-reductase: CFLV_11085.
Step 4: New starting compound: L-Aspartate => beta-Alanine. Reaction R00489. No gene is listed for this step.
Step 5: (R)-Pantoate + beta-Alanine => Pantothenate. ATP + (R)-Pantoate + beta-Alanine <=> AMP + Diphosphate + Pantothenate (R02473, EC 6.3.2.1). Catalysed by pantoate--beta-alanine ligase: CFLV_11090.

Further reactions
* CoA + Apo-[acyl-carrier protein] => Acyl-carrier protein + Adenosine 3',5'-bisphosphate. CoA + Apo-[acyl-carrier protein] <=> Adenosine 3',5'-bisphosphate + Acyl-carrier protein (R01625, EC 2.7.8.7). Catalysed by holo-[acyl-carrier protein] synthase: CFLV_10065.
* Pyruvate => (S)-2-Acetolactate. (S)-2-Acetolactate + CO2 <=> 2 Pyruvate (R00226, EC 2.2.1.6). Catalysed by acetolactate synthase I/II/III large subunit: CFLV_05385; acetolactate synthase I/III small subunit: CFLV_05390.
* (S)-2-Acetolactate => (R)-2,3-Dihydroxy-3-methylbutanoate. (R)-2,3-Dihydroxy-3-methylbutanoate + NADP+ <=> (S)-2-Acetolactate + NADPH + H+ (R04439, EC 1.1.1.86). Catalysed by ketol-acid reductoisomerase: CFLV_05395.
* (R)-2,3-Dihydroxy-3-methylbutanoate => 3-Methyl-2-oxobutanoic acid. (R)-2,3-Dihydroxy-3-methylbutanoate <=> 3-Methyl-2-oxobutanoic acid + H2O (R04441, EC 4.2.1.9). Catalysed by dihydroxy-acid dehydratase: CFLV_05375.
* Pantetheine => Pantetheine 4'-phosphate. ATP + Pantetheine <=> ADP + Pantetheine 4'-phosphate (R02971, EC 2.7.1.33). Catalysed by type I pantothenate kinase: CFLV_04600.
* N-((R)-Pantothenoyl)-L-cysteine => (R)-4'-Phosphopantothenoyl-L-cysteine. ATP + N-((R)-Pantothenoyl)-L-cysteine <=> ADP + (R)-4'-Phosphopantothenoyl-L-cysteine (R04391, EC 2.7.1.33). Catalysed by type I pantothenate kinase: CFLV_04600.

Modules complete in this genome
* Valine/isoleucine biosynthesis, pyruvate => valine / 2-oxobutanoate => isoleucine (M00019)
* Pyrimidine degradation, uracil => beta-alanine, thymine => 3-aminoisobutanoate (M00046)
* Coenzyme A biosynthesis, pantothenate => CoA (M00120)
